octaprenyl diphosphate biosynthesis

Organism: Zea mays HP301
Source: MaizeGDB_E2P2_HP301 E2P2 pathway table (computationally predicted pathway/genome database)

Identifier: PWY-5783
Pathway class: All-trans Polyprenyl Diphosphate Biosynthesis
Linked pathways: all-trans-octaprenyl diphosphate -> demethylmenaquinol-8 biosynthesis I; (2E,6E)-farnesyl diphosphate -> trans, trans-farnesyl diphosphate biosynthesis; all-trans-octaprenyl diphosphate -> demethylmenaquinol-8 biosynthesis I -> ubiquinol-8 biosynthesis (early decarboxylation)
Evidence in the reference record: experimental

Summary (from the reference record of this pathway):
In this pathway multiple units of isopentenyl diphosphate (IPP) undergo a series of polymerizations to form a polyisoprenoid chain.

The sequential addition of isoprenyl units to (2E,6E)-farnesyl diphosphate is performed by polyprenyl diphosphate synthase enzymes such as the Escherichia coli enzyme octaprenyl diphosphate synthase.

Additional isoprenoid units are added to a maximal length that is determined by the specific enzyme. Most organisms generate polyprenyl chains of predominantly one length. Once completed, the polyprenyl chain is incorporated into other molecules, such as quinones. The enzyme that attaches the polyprenyl chain to the quinone precursor molecule does not have a preference towards a particular length. Thus, the length of the polyprenyl chain in the mature quinone molecule is determined by the predominant polyprenyl diphosphate synthase enzyme of the organism.

In most organisms there is one type of a predominant quinone, with a specific polyprenyl chain length. However, most organisms also have minor amounts of quinones with a different polyprenyl chain length. Quinones containing chains of 8 prenyl units are found in all kingdoms of life. They are particularly common among the Archaea (in the form of menaquinone-8) and the Enterobacteriaceae. For a review detailing the distribution of polyprenyl chain length in different bacteria, see [PMID 7022156].

In Escherichia coli K-12 the initial addition of two isoprenyl units to form (2E,6E)-farnesyl diphosphate is catalyzed by geranyl diphosphate synthase / farnesyl diphosphate synthase, encoded by ispA. Additional isoprenoid units are added sequentially to a maximal length of 8 units by octaprenyl diphosphate synthase, encoded by ispB.

Steps:
1. (2E,6E)-farnesyl diphosphate + 5 3-methylbut-3-en-1-yl diphosphate => all-trans-octaprenyl diphosphate + 5 diphosphate (EC 2.5.1.90; RXN-8992)
   enzyme: all-trans-octaprenyl-diphosphate synthase, encoded by Zm00027ab302290

Genes (1): Zm00027ab302290
